One subsystem of EMBL GEMs Spirochaeta cellobiosiphila DSM 17781, a genome-scale metabolic model of Spirochaeta cellobiosiphila DSM 17781: 21 reactions and 20 genes.
The model file names no subsystems; reactions are grouped by the subsystem or pathway that their identifiers have in BiGG, VMH, KEGG or MetaCyc, so a group may be only a fragment of its pathway.

1. 3-deoxy-D-arabino-heptulosonate 7-phosphate synthetase, EC 2.5.1.54
   D-Erythrose 4-phosphate + H2O + Phosphoenolpyruvate -> 2-Dehydro-3-deoxy-D-arabino-heptonate 7-phosphate + Phosphate  (cytosol)
   Genes: WP_028973332.1 or WP_028974070.1

2. 3-dehydroquinate synthase, EC 4.2.3.4
   2-Dehydro-3-deoxy-D-arabino-heptonate 7-phosphate -> 3-Dehydroquinate + Phosphate  (cytosol)
   Genes: WP_028972471.1 or WP_028973752.1 or WP_053228140.1

3. 3-dehydroquinate dehydratase, irreversible, EC 4.2.1.10
   3-Dehydroquinate -> 3-Dehydroshikimate + H2O  (cytosol)

4. Shikimate dehydrogenase, EC 1.1.1.282
   3-Dehydroshikimate + H+ + NADPH <-> NADP+ + Shikimate  (cytosol)

5. Shikimate kinase, EC 2.7.1.71
   ATP + Shikimate -> ADP + H+ + Shikimate 5-phosphate  (cytosol)
   Genes: WP_028972471.1 or WP_028974393.1

6. 3-phosphoshikimate 1-carboxyvinyltransferase, EC 2.5.1.19
   Phosphoenolpyruvate + Shikimate 5-phosphate <-> 5-O-(1-Carboxyvinyl)-3-phosphoshikimate + Phosphate  (cytosol)
   Genes: WP_028972554.1

7. Chorismate synthase, EC 4.2.3.5
   5-O-(1-Carboxyvinyl)-3-phosphoshikimate -> Chorismate + Phosphate  (cytosol)
   Genes: WP_028972472.1

8. Anthranilate synthase, EC 4.1.3.27
   Chorismate + L-Glutamine -> Anthranilate + L-Glutamate + H+ + Pyruvate  (cytosol)
   Genes: WP_028972757.1 or WP_037570939.1

9. Anthranilate phosphoribosyltransferase, EC 2.4.2.18
   Anthranilate + 5-Phospho-alpha-D-ribose 1-diphosphate -> Diphosphate + N-(5-Phospho-D-ribosyl)anthranilate  (cytosol)
   Genes: WP_028972757.1 or WP_037570939.1

10. Phosphoribosylanthranilate isomerase (irreversible), EC 5.3.1.24
   N-(5-Phospho-D-ribosyl)anthranilate -> 1-(2-Carboxyphenylamino)-1-deoxy-D-ribulose 5-phosphate  (cytosol)
   Genes: WP_037570943.1

11. Indole-3-glycerol-phosphate synthase, EC 4.1.1.48
   1-(2-Carboxyphenylamino)-1-deoxy-D-ribulose 5-phosphate + H+ -> C'-(3-Indolyl)-glycerol 3-phosphate + CO2 + H2O  (cytosol)
   Genes: WP_037570943.1

12. Tryptophan synthase (indoleglycerol phosphate), EC 4.2.1.20
   C'-(3-Indolyl)-glycerol 3-phosphate + L-Serine -> Glyceraldehyde 3-phosphate + H2O + L-Tryptophan  (cytosol)
   Genes: WP_028972759.1 or (WP_028972759.1 and WP_083963584.1)

13. Tryptophan synthase (indoleglycerol phosphate), EC 4.2.1.20
   C'-(3-Indolyl)-glycerol 3-phosphate -> Glyceraldehyde 3-phosphate + Indole  (cytosol)
   Genes: WP_083963584.1

14. Tryptophan synthase (indole), EC 4.2.1.20
   Indole + L-Serine -> H2O + L-Tryptophan  (cytosol)
   Genes: WP_028972759.1

15. Phenylalanine transaminase, EC 2.6.1.9
   2-Oxoglutarate + L-Phenylalanine <-> L-Glutamate + Phenylpyruvate  (cytosol)
   Genes: WP_028973092.1 or WP_028973701.1 or WP_028974141.1 or WP_028974978.1 or WP_028975383.1

16. Tyrosine transaminase, EC 2.6.1.1, 2.6.1.5, 2.6.1.57
   2-Oxoglutarate + L-Tyrosine <-> 3-(4-Hydroxyphenyl)pyruvate + L-Glutamate  (cytosol)
   Genes: WP_028973092.1 or WP_028973701.1 or WP_028974141.1 or WP_028974978.1 or WP_028975383.1

17. Indolepyruvate ferredoxin oxidoreductase (phenylpyvurate)
   CoA + Phenylpyruvate + Ferredoxin (oxidized form 4:2) <-> CO2 + H+ + Phenylacetyl-CoA + Ferredoxin (reduced form 4:2)  (cytosol)

18. Indolepyruvate ferredoxin oxidoreductase
   CoA + Indolepyruvate + Ferredoxin (oxidized form 4:2) <-> CO2 + H+ + Ferredoxin (reduced form 4:2) + S-2-(indol-3-yl)acetyl-CoA  (cytosol)

19. Chorismate mutase, EC 5.4.99.5
   Chorismate -> Prephenate  (cytosol)
   Genes: WP_028972562.1

20. Prephenate dehydrogenase, EC 1.3.1.12
   NAD+ + Prephenate -> 3-(4-Hydroxyphenyl)pyruvate + CO2 + NADH  (cytosol)
   Genes: WP_028974090.1

21. Prephenate dehydratase, EC 4.2.1.91
   H+ + Prephenate -> CO2 + H2O + Phenylpyruvate  (cytosol)
   Genes: WP_028972562.1

Genes: WP_028972757.1, WP_037570939.1, WP_028972562.1, WP_028972472.1, WP_028973332.1, WP_028974070.1, WP_028972471.1, WP_028973752.1, WP_053228140.1, WP_037570943.1, WP_028973092.1, WP_028973701.1, WP_028974141.1, WP_028974978.1, WP_028975383.1, WP_028974090.1, WP_028972554.1, WP_028974393.1, WP_028972759.1, WP_083963584.1

Subsystem: Tyrosine, Tryptophan, and Phenylalanine Metabolism